A KEGG organism pathway
Organism: Pseudohongiella spirulinae (Prokaryotes > Bacteria > other Gammaproteobacteria > Pseudohongiella)
Genes are placed on KEGG's reference pathway by orthology. The organism may not use every step.

Reactions:
* 7-Methyl-3-oxo-6-octenoyl-CoA => 5-Methylhex-4-enoyl-CoA. 7-Methyl-3-oxo-6-octenoyl-CoA + CoA <=> 5-Methylhex-4-enoyl-CoA + Acetyl-CoA (R08091, EC 2.3.1.16). Catalysed by acetyl-CoA acyltransferase: PS2015_1610, PS2015_848.
* (2E)-5-Methylhexa-2,4-dienoyl-CoA => 3-Hydroxy-5-methylhex-4-enoyl-CoA. (2E)-5-Methylhexa-2,4-dienoyl-CoA + H2O <=> 3-Hydroxy-5-methylhex-4-enoyl-CoA (R08093, EC 4.2.1.17). Catalysed by 3-hydroxyacyl-CoA dehydrogenase / enoyl-CoA hydratase / 3-hydroxybutyryl-CoA epimerase: PS2015_2590; 3-hydroxyacyl-CoA dehydrogenase / enoyl-CoA hydratase / 3-hydroxybutyryl-CoA epimerase / enoyl-CoA isomerase: PS2015_1420.
* 3-Hydroxy-5-methylhex-4-enoyl-CoA => 5-Methyl-3-oxo-4-hexenoyl-CoA. 3-Hydroxy-5-methylhex-4-enoyl-CoA + NAD+ <=> 5-Methyl-3-oxo-4-hexenoyl-CoA + NADH + H+ (R08094, EC 1.1.1.35). Catalysed by 3-hydroxyacyl-CoA dehydrogenase / enoyl-CoA hydratase / 3-hydroxybutyryl-CoA epimerase: PS2015_2590; 3-hydroxyacyl-CoA dehydrogenase / enoyl-CoA hydratase / 3-hydroxybutyryl-CoA epimerase / enoyl-CoA isomerase: PS2015_1420.
* 5-Methyl-3-oxo-4-hexenoyl-CoA => 3-Methylcrotonyl-CoA. 5-Methyl-3-oxo-4-hexenoyl-CoA + CoA <=> 3-Methylcrotonyl-CoA + Acetyl-CoA (R08095, EC 2.3.1.16). Catalysed by acetyl-CoA acyltransferase: PS2015_1610, PS2015_848.
* cis-2-Methyl-5-isopropylhexa-2,5-dienoyl-CoA => 3-Hydroxy-2,6-dimethyl-5-methylene-heptanoyl-CoA. cis-2-Methyl-5-isopropylhexa-2,5-dienoyl-CoA + H2O <=> 3-Hydroxy-2,6-dimethyl-5-methylene-heptanoyl-CoA (R06411, EC 4.2.1.17). Catalysed by 3-hydroxyacyl-CoA dehydrogenase / enoyl-CoA hydratase / 3-hydroxybutyryl-CoA epimerase: PS2015_2590; 3-hydroxyacyl-CoA dehydrogenase / enoyl-CoA hydratase / 3-hydroxybutyryl-CoA epimerase / enoyl-CoA isomerase: PS2015_1420.
* trans-2-Methyl-5-isopropylhexa-2,5-dienoyl-CoA => 3-Hydroxy-2,6-dimethyl-5-methylene-heptanoyl-CoA. trans-2-Methyl-5-isopropylhexa-2,5-dienoyl-CoA + H2O <=> 3-Hydroxy-2,6-dimethyl-5-methylene-heptanoyl-CoA (R06412, EC 4.2.1.17). Catalysed by 3-hydroxyacyl-CoA dehydrogenase / enoyl-CoA hydratase / 3-hydroxybutyryl-CoA epimerase: PS2015_2590; 3-hydroxyacyl-CoA dehydrogenase / enoyl-CoA hydratase / 3-hydroxybutyryl-CoA epimerase / enoyl-CoA isomerase: PS2015_1420.

This pathway is Pinene, camphor and geraniol degradation - Pseudohongiella spirulinae.
KEGG pathway pspi00907
Class: Metabolism > Metabolism of terpenoids and polyketides
